Glycine cleavage in Desulfosarcina alkanivorans PL12

Genome GCF_009688945.1 (Thermodesulfobacteriota); 5 of 5 orthologous groups present.

- GcvP1, Glycine cleavage system protein P (pyridoxal-binding), N-terminal domain (COG0403; EC 1.4.4.2): DSCA_RS17000 (WP_174783992.1, 444 aa)
  N(6)-[(R)-lipoyl]-L-lysyl-[glycine-cleavage complex H protein] + glycine + H(+) = N(6)-[(R)-S(8)-aminomethyldihydrolipoyl]-L-lysyl-[glycine-cleavage complex H protein] + CO2
- GcvP2, Glycine cleavage system protein P (pyridoxal-binding), C-terminal domain (COG1003; EC 1.4.4.2): DSCA_RS17005 (WP_155317561.1, 488 aa)
  N(6)-[(R)-lipoyl]-L-lysyl-[glycine-cleavage complex H protein] + glycine + H(+) = N(6)-[(R)-S(8)-aminomethyldihydrolipoyl]-L-lysyl-[glycine-cleavage complex H protein] + CO2
- GcvT, Glycine cleavage system protein T (aminomethyltransferase) (COG0404; EC 2.1.2.10): DSCA_RS08780 (WP_231716422.1, 114 aa), DSCA_RS16990 (WP_155317558.1, 423 aa), DSCA_RS28100 (WP_155319595.1, 971 aa), DSCA_RS28190 (WP_155319612.1, 805 aa)
  N(6)-[(R)-S(8)-aminomethyldihydrolipoyl]-L-lysyl-[protein] + (6S)-5,6,7,8-tetrahydrofolate = N(6)-[(R)-dihydrolipoyl]-L-lysyl-[protein] + (6R)-5,10-methylene-5,6,7,8-tetrahydrofolate + NH4(+)
- GcvH, Glycine cleavage system protein H (lipoate-binding) (COG0509): DSCA_RS16995 (WP_155317559.1, 132 aa), DSCA_RS26730 (WP_167527967.1, 288 aa), DSCA_RS26735 (WP_155319348.1, 333 aa), DSCA_RS26815 (WP_155319363.1, 314 aa), DSCA_RS30675 (WP_167528028.1, 301 aa)
- Lpd, Dihydrolipoyl dehydrogenase (COG1249; EC 1.8.1.4): DSCA_RS14620 (WP_155317123.1, 470 aa), DSCA_RS14655 (WP_155317130.1, 495 aa), DSCA_RS16980 (WP_155317556.1, 477 aa), DSCA_RS21065 (WP_155318307.1, 477 aa), DSCA_RS21725 (WP_155318432.1, 666 aa), DSCA_RS26400 (WP_155319286.1, 734 aa), DSCA_RS28595 (WP_155319687.1, 642 aa), DSCA_RS31290 (WP_155320152.1, 459 aa), DSCA_RS32740 (WP_231716285.1, 154 aa)
  N(6)-[(R)-dihydrolipoyl]-L-lysyl-[protein] + NAD(+) = N(6)-[(R)-lipoyl]-L-lysyl-[protein] + NADH + H(+)
